Pathway: Sulfur relay system - Candidatus Saccharimonas aalborgensis
KEGG pathway saal04122
Organism: Candidatus Saccharimonas aalborgensis (Prokaryotes > Bacteria > Bacteria incertae sedis > Saccharimonas)
Genes are placed on KEGG's reference pathway by orthology. The organism may not use every step.
Class: Genetic Information Processing > Folding, sorting and degradation

## Genes
  mnmA (L336_0260): tRNA 2-thiouridylase [K00566; EC 2.8.1.13]
  L336_0262: Cysteine desulfurase family protein [K04487; EC 2.8.1.7]
